# Peptidoglycan biosynthesis - Streptomyces tuirus
KEGG pathway stui00550
Organism: Streptomyces tuirus (Prokaryotes > Bacteria > Actinomycetota > Streptomyces)
Projected from a reference pathway through KEGG orthologs, so not all of it need apply to this organism.
Class: Metabolism > Glycan biosynthesis and metabolism

[Reactions]
  UDP-N-acetyl-alpha-D-glucosamine => UDP-N-acetyl-3-(1-carboxyvinyl)-D-glucosamine. Phosphoenolpyruvate + UDP-N-acetyl-alpha-D-glucosamine <=> UDP-N-acetyl-3-(1-carboxyvinyl)-D-glucosamine + Orthophosphate (R00660, EC 2.5.1.7). Catalysed by UDP-N-acetylglucosamine 1-carboxyvinyltransferase: murA (GCM10017668_26410), GCM10017668_54930.
  UDP-N-acetyl-3-(1-carboxyvinyl)-D-glucosamine => UDP-N-acetylmuramate. UDP-N-acetylmuramate + NAD+ <=> UDP-N-acetyl-3-(1-carboxyvinyl)-D-glucosamine + NADH + H+ (R03191, EC 1.3.1.98). Catalysed by UDP-N-acetylmuramate dehydrogenase: murB (GCM10017668_42220).
  UDP-N-acetylmuramate => UDP-N-acetylmuramoyl-L-alanine. ATP + UDP-N-acetylmuramate + L-Alanine <=> ADP + Orthophosphate + UDP-N-acetylmuramoyl-L-alanine (R03193, EC 6.3.2.8). Catalysed by UDP-N-acetylmuramate--alanine ligase: murC (GCM10017668_55470).
  UDP-N-acetylmuramoyl-L-alanine => UDP-N-acetylmuramoyl-L-alanyl-D-glutamate. ATP + UDP-N-acetylmuramoyl-L-alanine + D-Glutamate <=> ADP + Orthophosphate + UDP-N-acetylmuramoyl-L-alanyl-D-glutamate (R02783, EC 6.3.2.9). Catalysed by UDP-N-acetylmuramoylalanine--D-glutamate ligase: murD (GCM10017668_17330).
  UDP-N-acetylmuramoyl-L-alanyl-gamma-D-glutamyl-L-lysine + D-Alanyl-D-alanine => UDPMurNAc(oyl-L-Ala-D-gamma-Glu-L-Lys-D-Ala-D-Ala). ATP + UDP-N-acetylmuramoyl-L-alanyl-gamma-D-glutamyl-L-lysine + D-Alanyl-D-alanine <=> ADP + Orthophosphate + UDPMurNAc(oyl-L-Ala-D-gamma-Glu-L-Lys-D-Ala-D-Ala) (R04573, EC 6.3.2.10). Catalysed by UDP-N-acetylmuramoyl-tripeptide--D-alanyl-D-alanine ligase: murF (GCM10017668_17350).
  UDPMurNAc(oyl-L-Ala-D-gamma-Glu-L-Lys-D-Ala-D-Ala) + di-trans,poly-cis-Undecaprenyl phosphate => MurAc(oyl-L-Ala-D-gamma-Glu-L-Lys-D-Ala-D-Ala)-diphospho-undecaprenol. UDPMurNAc(oyl-L-Ala-D-gamma-Glu-L-Lys-D-Ala-D-Ala) + di-trans,poly-cis-Undecaprenyl phosphate <=> UMP + MurAc(oyl-L-Ala-D-gamma-Glu-L-Lys-D-Ala-D-Ala)-diphospho-undecaprenol (R05629, EC 2.7.8.13). Catalysed by phospho-N-acetylmuramoyl-pentapeptide-transferase: mraY (GCM10017668_17340).
  MurAc(oyl-L-Ala-D-gamma-Glu-L-Lys-D-Ala-D-Ala)-diphospho-undecaprenol => Undecaprenyl-diphospho-N-acetylmuramoyl-(N-acetylglucosamine)-L-alanyl-gamma-D-glutamyl-L-lysyl-D-alanyl-D-alanine. MurAc(oyl-L-Ala-D-gamma-Glu-L-Lys-D-Ala-D-Ala)-diphospho-undecaprenol + UDP-N-acetyl-alpha-D-glucosamine <=> Undecaprenyl-diphospho-N-acetylmuramoyl-(N-acetylglucosamine)-L-alanyl-gamma-D-glutamyl-L-lysyl-D-alanyl-D-alanine + UDP (R05662, EC 2.4.1.227). Catalysed by UDP-N-acetylglucosamine--N-acetylmuramyl-(pentapeptide) pyrophosphoryl-undecaprenol N-acetylglucosamine transferase: murG (GCM10017668_17310).
  Undecaprenyl-diphospho-N-acetylmuramoyl-(N-acetylglucosamine)-L-alanyl-gamma-D-glutamyl-L-lysyl-D-alanyl-D-alanine => Undecaprenyl-diphospho-N-acetylmuramoyl-(N-acetylglucosamine)-L-alanyl-D-isoglutaminyl-L-lysyl-D-alanyl-D-alanine. ATP + Undecaprenyl-diphospho-N-acetylmuramoyl-(N-acetylglucosamine)-L-alanyl-gamma-D-glutamyl-L-lysyl-D-alanyl-D-alanine + Ammonia <=> ADP + Orthophosphate + Undecaprenyl-diphospho-N-acetylmuramoyl-(N-acetylglucosamine)-L-alanyl-D-isoglutaminyl-L-lysyl-D-alanyl-D-alanine (R05030, EC 6.3.5.13). Catalysed by lipid II isoglutaminyl synthase (glutamine-hydrolysing): GCM10017668_08090; lipid II isoglutaminyl synthase (glutamine-hydrolysing): GCM10017668_08080.
  UDP-N-acetylmuramoyl-L-alanyl-D-glutamate => UDP-N-acetylmuramoyl-L-alanyl-gamma-D-glutamyl-meso-2,6-diaminopimelate. ATP + UDP-N-acetylmuramoyl-L-alanyl-D-glutamate + meso-2,6-Diaminoheptanedioate <=> ADP + Orthophosphate + UDP-N-acetylmuramoyl-L-alanyl-gamma-D-glutamyl-meso-2,6-diaminopimelate (R02788, EC 6.3.2.13). Catalysed by UDP-N-acetylmuramoyl-L-alanyl-D-glutamate--2,6-diaminopimelate ligase: murE (GCM10017668_17360).
  UDP-N-acetylmuramoyl-L-alanyl-gamma-D-glutamyl-meso-2,6-diaminopimelate + D-Alanyl-D-alanine => UDP-N-acetylmuramoyl-L-alanyl-D-glutamyl-6-carboxy-L-lysyl-D-alanyl-D-alanine. ATP + UDP-N-acetylmuramoyl-L-alanyl-gamma-D-glutamyl-meso-2,6-diaminopimelate + D-Alanyl-D-alanine <=> ADP + Orthophosphate + UDP-N-acetylmuramoyl-L-alanyl-D-glutamyl-6-carboxy-L-lysyl-D-alanyl-D-alanine (R04617, EC 6.3.2.10). Catalysed by UDP-N-acetylmuramoyl-tripeptide--D-alanyl-D-alanine ligase: murF.
  UDP-N-acetylmuramoyl-L-alanyl-D-glutamyl-6-carboxy-L-lysyl-D-alanyl-D-alanine + di-trans,poly-cis-Undecaprenyl phosphate => Undecaprenyl-diphospho-N-acetylmuramoyl-L-alanyl-D-glutamyl-meso-2,6-diaminopimeloyl-D-alanyl-D-alanine. UDP-N-acetylmuramoyl-L-alanyl-D-glutamyl-6-carboxy-L-lysyl-D-alanyl-D-alanine + di-trans,poly-cis-Undecaprenyl phosphate <=> UMP + Undecaprenyl-diphospho-N-acetylmuramoyl-L-alanyl-D-glutamyl-meso-2,6-diaminopimeloyl-D-alanyl-D-alanine (R05630, EC 2.7.8.13). Catalysed by phospho-N-acetylmuramoyl-pentapeptide-transferase: mraY.
  Undecaprenyl-diphospho-N-acetylmuramoyl-L-alanyl-D-glutamyl-meso-2,6-diaminopimeloyl-D-alanyl-D-alanine => Undecaprenyl-diphospho-N-acetylmuramoyl-(N-acetylglucosamine)-L-alanyl-D-glutamyl-meso-2,6-diaminopimeloyl-D-alanyl-D-alanine. Undecaprenyl-diphospho-N-acetylmuramoyl-L-alanyl-D-glutamyl-meso-2,6-diaminopimeloyl-D-alanyl-D-alanine + UDP-N-acetyl-alpha-D-glucosamine <=> Undecaprenyl-diphospho-N-acetylmuramoyl-(N-acetylglucosamine)-L-alanyl-D-glutamyl-meso-2,6-diaminopimeloyl-D-alanyl-D-alanine + UDP (R05032, EC 2.4.1.227). Catalysed by UDP-N-acetylglucosamine--N-acetylmuramyl-(pentapeptide) pyrophosphoryl-undecaprenol N-acetylglucosamine transferase: murG.
  UDP-N-acetyl-3-(1-carboxyvinyl)-D-glucosamine => UDP-N-acetylmuramate. UDP-N-acetylmuramate + NADP+ <=> UDP-N-acetyl-3-(1-carboxyvinyl)-D-glucosamine + NADPH + H+ (R03192, EC 1.3.1.98). Catalysed by UDP-N-acetylmuramate dehydrogenase: murB.
  D-Alanine <=> D-Alanyl-D-alanine. ATP + 2 D-Alanine <=> ADP + Orthophosphate + D-Alanyl-D-alanine (R01150, EC 6.3.2.4). Catalysed by D-alanine-D-alanine ligase: ddl (GCM10017668_50700).
  trans,trans-Farnesyl diphosphate => di-trans,poly-cis-Undecaprenyl diphosphate. trans,trans-Farnesyl diphosphate + 8 Isopentenyl diphosphate <=> di-trans,poly-cis-Undecaprenyl diphosphate + 8 Diphosphate (R06447, EC 2.5.1.31). Catalysed by undecaprenyl diphosphate synthase: uppS1 (GCM10017668_21680).
  di-trans,poly-cis-Undecaprenyl diphosphate => di-trans,poly-cis-Undecaprenyl phosphate. di-trans,poly-cis-Undecaprenyl diphosphate + H2O <=> di-trans,poly-cis-Undecaprenyl phosphate + Orthophosphate (R05627, EC 3.6.1.27). Catalysed by undecaprenyl-diphosphatase: uppP2 (GCM10017668_09060), uppP1 (GCM10017668_64600); undecaprenyl-diphosphatase: GCM10017668_32640.

[Other genes on the map]
  GCM10017668_45920: penicillin-binding protein [K05366; EC 2.4.99.28, 3.4.16.4]
  GCM10017668_17320: cell division protein FtsW [K03588; EC 2.4.99.28]
  GCM10017668_35280: cell division protein FtsW [K03588; EC 2.4.99.28]
  GCM10017668_48260: cell division protein FtsW [K03588; EC 2.4.99.28]
  GCM10017668_22580: rod shape-determining protein RodA [K05837; EC 2.4.99.28]
  GCM10017668_22590: penicillin-binding protein 2 [K05515; EC 3.4.16.4]
  GCM10017668_17370: cell division protein [K03587; EC 3.4.16.4]
  GCM10017668_14750: penicillin-binding protein [K05364]
  GCM10017668_35270: penicillin-binding protein [K05364]
  GCM10017668_48250: penicillin-binding protein [K05364]
  GCM10017668_29670: D-alanyl-D-alanine carboxypeptidase [K07258; EC 3.4.16.4]
  GCM10017668_35940: D-alanyl-D-alanine carboxypeptidase [K07258; EC 3.4.16.4]
  GCM10017668_43950: D-alanyl-D-alanine carboxypeptidase [K07258; EC 3.4.16.4]
  GCM10017668_39040: D-alanyl-D-alanine carboxypeptidase [K07259; EC 3.4.16.4, 3.4.21.-]
